Glycine biosynthesis in Companilactobacillus nodensis DSM 19682 = JCM 14932 = NBRC 107160

Class: Amino-acid biosynthesis. Proteins placed by automatic annotation (unreviewed entries).

Sub-pathway: glycine from L-serine
Step 1 of 1: glycine hydroxymethyltransferase (EC 2.1.2.1). Genes: glyA (FD03_GL002300, A0A0R1K4M5)
  (6R)-5,10-methylene-5,6,7,8-tetrahydrofolate + glycine + H2O = (6S)-5,6,7,8-tetrahydrofolate + L-serine [RHEA:15481]
